# Predicted complex KCNJ18-KCNJ3-KCNJ5
Organism: Homo sapiens
Complex Portal accession: CPX-20955

Components:
KCNJ18 (Inward rectifier potassium channel 18, UniProt B7U540)
KCNJ5 (G protein-activated inward rectifier potassium channel 4, UniProt P48544)
KCNJ3 (G protein-activated inward rectifier potassium channel 1, UniProt P48549)

hu.MAP: huMAP3_02913.1
Evidence: machine learning method evidence used in automatic assertion (ECO:0008004)